Organism: Acetivibrio straminisolvens JCM 21531. Proteins placed by automatic annotation (unreviewed entries).

Sub-pathway: chorismate from D-erythrose 4-phosphate and phosphoenolpyruvate
Step 2 of 7: 3-dehydroquinate synthase (EC 4.2.3.4). Genes: aroB (JCM21531_1117, W4V4H1)
  7-phospho-2-dehydro-3-deoxy-D-arabino-heptonate = 3-dehydroquinate + phosphate [RHEA:21968]
Step 3 of 7: 3-dehydroquinate dehydratase (EC 4.2.1.10). Genes: JCM21531_1026 (W4V478)
  3-dehydroquinate = 3-dehydroshikimate + H2O [RHEA:21096]
Step 4 of 7: shikimate dehydrogenase (NADP(+)) (EC 1.1.1.25); quinate/shikimate dehydrogenase [NAD(P)(+)] (EC 1.1.1.282); quinate/shikimate dehydrogenase (NAD(+)) (EC 1.1.1.24). Genes: aroE (JCM21531_1020, W4V473)
  shikimate + NADP(+) = 3-dehydroshikimate + NADPH + H(+) [RHEA:17737]
  shikimate + NAD(+) = 3-dehydroshikimate + NADH + H(+) [RHEA:17741]
  L-quinate + NAD(+) = 3-dehydroquinate + NADH + H(+) [RHEA:22364]
Step 5 of 7: shikimate kinase (EC 2.7.1.71). Genes: aroK (JCM21531_1970, W4V5T0), aroK (JCM21531_3632, W4VA51)
  shikimate + ATP = 3-phosphoshikimate + ADP + H(+) [RHEA:13121]
Step 6 of 7: 3-phosphoshikimate 1-carboxyvinyltransferase (EC 2.5.1.19). Genes: aroA (JCM21531_3156, W4V892)
  3-phosphoshikimate + phosphoenolpyruvate = 5-O-(1-carboxyvinyl)-3-phosphoshikimate + phosphate [RHEA:21256]

Not placed at a step:
Other members. Genes: JCM21531_3634 (W4VB71)

Pathway: chorismate biosynthesis (metabolic intermediate biosynthesis) in Acetivibrio straminisolvens JCM 21531.
